# Cobalamin transport and metabolism - Eumetopias jubatus (Steller sea lion)
KEGG pathway eju04980
Organism: Eumetopias jubatus (Steller sea lion) (Eukaryotes > Animals > Mammals > Carnivora)
Projected from a reference pathway through KEGG orthologs, so not all of it need apply to this organism.
Class: Organismal Systems > Digestive system

[Interactions and regulation (reference wiring, genes placed by orthology)]
* TCN1 binds Cyanocobalamin/Methylcobalamin/Cobamide coenzyme.
* ZNF143/ZNF76 binds HCFC1.
* ZNF143/ZNF76 is linked to THAP11 (relation type not given).
* HCFC1 induces expression of MMACHC.
* MMAB activates Cob(II)alamin by binding.
* Cobamide coenzyme activates MMUT.
* Cobamide coenzyme binds MMAA.
* MMAA binds MMUT.
* CBLIF binds Cyanocobalamin/Methylcobalamin/Cobamide coenzyme.
* TCN2 binds Cyanocobalamin/Methylcobalamin/Cobamide coenzyme.
* TCN2 binds CD320.
* CD320 binds TCN2.
* TCN2 dissociates from Cyanocobalamin/Methylcobalamin/Cobamide coenzyme.
* Hydroxocobalamin/Cyanocobalamin/Methylcobalamin activates MMACHC by binding.
* Cob(II)alamin binds MMADHC/114208428 [MMADHC].
* Cob(II)alamin activates MMADHC/114208428 [MMADHC] by binding.
* MMADHC/114208428 [MMADHC] changes state to Cob(II)alamin.
* [Methionine synthase]-cob(II)alamin activates MTRR by binding.

[Genes]
* MTR (114210276): methionine synthase isoform X1 [K00548; EC 2.1.1.13]
* MTRR (114223671): methionine synthase reductase [K00597; EC 1.16.1.8]
* MMAB (114219179): corrinoid adenosyltransferase isoform X1 [K00798; EC 2.5.1.17]
* MMUT (114204540): methylmalonyl-CoA mutase, mitochondrial [K01847; EC 5.4.99.2]
* ABCD4 (114200372): ATP-binding cassette sub-family D member 4 isoform X1 [K05678; EC 7.6.2.8]
* CD320 (114200804): CD320 antigen [K06734]
* MMAA (114208240): GTPase [K07588; EC 3.6.5.-]
* 114211709: peroxiredoxin-1 [K13279; EC 1.11.1.24]
* PRDX1 (114224292): peroxiredoxin-1 [K13279; EC 1.11.1.24]
* CBLIF (114220160): gastric intrinsic factor [K14615]
* LMBRD1 (114204575): probable lysosomal cobalamin transporter [K14617]
* MMACHC (114224136): methylmalonic aciduria and homocystinuria type C protein isoform X1 [K14618; EC 1.16.1.6, 2.5.1.151]
* TCN2 (114225221): transcobalamin-2 [K14619]
* HCFC1 (114201586): host cell factor 1 isoform X1 [K14966]
* ZNF143 (114219312): zinc finger protein 143/76 [K20828]
* ZNF76 (114222231): zinc finger protein 143/76 [K20828]
* THAP11 (114203998): THAP domain-containing protein 11 [K23211]
* TCN1 (114220170): transcobalamin-1 [K25741]
* 114208428: cobalamin trafficking protein CblD [K26006]
* MMADHC (114216496): cobalamin trafficking protein CblD [K26006]
